Organism: Qipengyuania aquimaris. Proteins placed by automatic annotation (unreviewed entries).

Member: 3-hydroxyisobutyrate dehydrogenase (EC 1.1.1.31). Genes: mmsB (GRI34_00210, A0A6I4TJT2)
  3-hydroxy-2-methylpropanoate + NAD(+) = 2-methyl-3-oxopropanoate + NADH + H(+) [RHEA:17681]

Pathway: L-valine degradation (amino-acid degradation) in Qipengyuania aquimaris.
